A KEGG organism pathway
Organism: Phycodurus eques (leafy seadragon) (Eukaryotes > Animals > Fishes > other Teleostei)
Projected from a reference pathway through KEGG orthologs, so not all of it need apply to this organism.

Interactions and regulation (reference wiring, genes placed by orthology)
* csnk1e/133414601 [CSNK1E] phosphorylates 133404902 [PER2]/133411132 [PER2].
* 133404902 [PER2]/133411132 [PER2] activates the complex of csnk1e/133414601 [CSNK1E] + 133404902 [PER2]/133411132 [PER2].
* The complex of csnk1e/133414601 [CSNK1E] + 133404902 [PER2]/133411132 [PER2] changes state to the complex of csnk1e/133414601 [CSNK1E] + 133404902 [PER2]/133411132 [PER2].
* The complex of csnk1e/133414601 [CSNK1E] + 133404902 [PER2]/133411132 [PER2] changes state to the complex of csnk1e/133414601 [CSNK1E] + 133404902 [PER2]/133411132 [PER2].
* The complex of csnk1e/133414601 [CSNK1E] + 133404902 [PER2]/133411132 [PER2] inhibits the complex of 133397083 [ARNTL]/133402928 [ARNTL] + clocka/133403773 [CLOCK].
* The complex of 133397083 [ARNTL]/133402928 [ARNTL] + clocka/133403773 [CLOCK] induces expression of 133404902 [PER2]/133411132 [PER2] and dbpa group (dbpa, dbpb, hlfb, 133414496 [HLF]).
* dbpa group induces expression of clocka/133403773 [CLOCK] and 133397083 [ARNTL]/133402928 [ARNTL].
* The complex of lsm12b + atxn2/atxn2l indirectly activates 133404902 [PER2]/133411132 [PER2].

Genes
* 133403773: circadian locomoter output cycles protein kaput-like isoform X1 [K02223; EC 2.3.1.48]
* clocka (133406054): circadian locomoter output cycles protein kaput isoform X1 [K02223; EC 2.3.1.48]
* 133397083: LOW QUALITY PROTEIN: basic helix-loop-helix ARNT-like protein 2 [K02296]
* 133402928: basic helix-loop-helix ARNT-like protein 1 isoform X1 [K02296]
* 133404902: LOW QUALITY PROTEIN: period circadian protein homolog 2-like [K02633]
* 133411132: period circadian protein homolog 2-like [K02633]
* gsk3ba (133410316): glycogen synthase kinase-3 beta isoform X1 [K03083; EC 2.7.11.26]
* 133414601: casein kinase I isoform X1 [K08960; EC 2.7.11.1]
* csnk1e (133418014): casein kinase I isoform X1 [K08960; EC 2.7.11.1]
* dbpa (133395897): D site albumin promoter binding protein a [K09057]
* dbpb (133401474): D site albumin promoter binding protein b isoform X1 [K09057]
* 133414496: hepatic leukemia factor-like [K09057]
* hlfb (133417667): HLF transcription factor, PAR bZIP family member b isoform X1 [K09057]
* atxn2 (133399932): ataxin-2 [K23625]
* atxn2l (133418196): ataxin-2 [K23625]
* lsm12b (133418167): protein LSM12 [K23643]

Name of this pathway: Circadian rhythm - fly - Phycodurus eques (leafy seadragon)
KEGG pathway pee04711
Class: Organismal Systems > Environmental adaptation
